One subsystem of EMBL GEMs Noviherbaspirillum humi U15, a genome-scale metabolic model of Noviherbaspirillum humi U15: 6 reactions and 5 genes.
The model file names no subsystems; reactions are grouped by the subsystem or pathway that their identifiers have in BiGG, VMH, KEGG or MetaCyc, so a group may be only a fragment of its pathway.

- FAD + Glycerol 3-phosphate -> Dihydroxyacetone phosphate + FADH2 in the cytosol. Glycerol-3-phosphate dehydrogenase (FAD) (EC 1.1.99.5), encoded by WP_089397890.1.
- H+ + NADPH + Succinic semialdehyde <-> Gamma-hydroxybutyrate + NADP+ in the cytosol. Gamma-hydroxybutyrate dehydrogenase (NADPH) (EC 1.1.1.-, 1.1.1.), no gene assigned.
- Gamma-hydroxybutyrate + Succinyl-CoA <-> Succinate + 4-Hydroxybutanoyl-CoA in the cytosol. 3-oxoacid CoA-transferase (Succinyl-CoA: 4-hydroxybutanoate), no gene assigned.
- Myo-Inositol + NAD+ -> H+ + NADH + 2-Inosose in the cytosol. Inositol 2-dehydrogenase (EC 1.1.1.18), encoded by WP_089399800.1.
- Acetoacetate + Succinyl-CoA -> Acetoacetyl-CoA + Succinate in the cytosol. 3-oxoacid CoA-transferase (Succinyl-CoA: acetoacetate) (EC 2.8.3.5), encoded by WP_089401076.1 or (WP_089401076.1 and WP_089401077.1).
- Vinylacetyl-CoA <-> Crotonoyl-CoA in the cytosol. Vinylacetyl-CoA Delta-isomerase (EC 5.3.3.3), encoded by WP_089397302.1.

Subsystem: Central Metabolism